L-cysteine biosynthesis in Sagittula stellata E-37

Class: Amino-acid biosynthesis. Proteins placed by automatic annotation (unreviewed entries).

Sub-pathway: L-cysteine from L-serine
Step 1 of 2: serine O-acetyltransferase (EC 2.3.1.30). Genes: SSE37_08013 (A3JZ34)
  L-serine + acetyl-CoA = O-acetyl-L-serine + CoA [RHEA:24560]
